RNA processing > organelle machinery > pre-mRNA splicing > plastidial RNA splicing > group-II intron splicing > CRS2-CAF splicing factor complexes > component CAF
Glycine max, MapMan bin assignment (PLAZA 5.0)

Identifier: 16.11.4.1.1.9.2
Parent bin: RNA processing > organelle machinery > pre-mRNA splicing > plastidial RNA splicing > group-II intron splicing > CRS2-CAF splicing factor complexes

Genes assigned to this bin (2):
- LOC100805138 (CRS2-associated factor 1, chloroplastic)
- LOC100807804 (CRS2-associated factor 1, chloroplastic)
